XMP biosynthesis via salvage pathway in Sporolactobacillus nakayamae

Class: Purine metabolism. Proteins placed by automatic annotation (unreviewed entries).

Sub-pathway: XMP from xanthine
Step 1 of 1: xanthine phosphoribosyltransferase (EC 2.4.2.22). Genes: xpt (SAMN02982927_00222, A0A1I2N7M8)
  XMP + diphosphate = xanthine + 5-phospho-alpha-D-ribose 1-diphosphate [RHEA:10800]
